L-methionine biosynthesis via de novo pathway in Corynebacterium humireducens NBRC 106098 = DSM 45392

Class: Amino-acid biosynthesis. Proteins placed by automatic annotation (unreviewed entries).

Sub-pathway: L-homoserine from L-aspartate
Step 1 of 3: aspartate kinase (EC 2.7.2.4). Genes: B842_00915 (A0A0B5D8B4)
  L-aspartate + ATP = 4-phospho-L-aspartate + ADP [RHEA:23776]
Step 2 of 3: aspartate-semialdehyde dehydrogenase (EC 1.2.1.11). Genes: asd (B842_00920, A0A0B5CZS9)
  L-aspartate 4-semialdehyde + phosphate + NADP(+) = 4-phospho-L-aspartate + NADPH + H(+) [RHEA:24284]
Step 3 of 3: homoserine dehydrogenase (EC 1.1.1.3). Genes: B842_05345 (A0A0B5D238)
  L-homoserine + NAD(+) = L-aspartate 4-semialdehyde + NADH + H(+) [RHEA:15757]
  L-homoserine + NADP(+) = L-aspartate 4-semialdehyde + NADPH + H(+) [RHEA:15761]

Sub-pathway: O-acetyl-L-homoserine from L-homoserine
Step 1 of 1: homoserine O-acetyltransferase (EC 2.3.1.31). Genes: metX (B842_02375, A0A0B5D7W2)
  L-homoserine + acetyl-CoA = O-acetyl-L-homoserine + CoA [RHEA:13701]

Not placed at a step:
Other members. Genes: B842_00105 (A0A0B5CZV1)
